Organism: Oryza alta
Source: MapMan bin assignment (PLAZA 5.0)

Genes assigned to this bin (2):
- GWHGAZTO027589
- GWHGAZTO077444

MapMan bin: Lipid metabolism > fatty acid biosynthesis > plastidial fatty acid synthase (ptFAS) system > elongation of exogenous fatty acid chains > medium-chain acyl-ACP synthetase
Identifier: 5.1.4.6.1
Parent bin: Lipid metabolism > fatty acid biosynthesis > plastidial fatty acid synthase (ptFAS) system > elongation of exogenous fatty acid chains
